Galactose metabolism in Pseudomonas multiresinivorans

Class: Carbohydrate metabolism. Proteins placed by automatic annotation (unreviewed entries).

Member: UDP-glucose 4-epimerase (EC 5.1.3.2). Genes: galE (G4G71_27550, A0A7Z3GTQ0)
  UDP-alpha-D-glucose = UDP-alpha-D-galactose [RHEA:22168]
